Regulon: LOC104826381 targets
Species: Tarenaya hassleriana
Database: PlantRegMap
Product: myb-related protein Hv33
Method: promoter motif matches that lie in conserved elements or pass the FunTFBS conservation filter

Targets with a functional binding site (FunTFBS) (42):
LOC104817708 LOC104826823 LOC104824731 LOC104824140 LOC104823458 LOC104824788 LOC104816513 LOC104808296 LOC104815073 LOC104798552 LOC104817374 LOC104817240 LOC104809494 LOC104808313 LOC104817754 LOC104819650 LOC104821776 LOC104822677 LOC104817242 LOC104819656 LOC104806191 LOC104812880 LOC104803553 LOC104814185 LOC104816880
LOC104805263 LOC104819103 LOC104823369 LOC104815164 LOC104804815 LOC104826101 LOC104827296 LOC104818300 LOC104825165 LOC104816046 LOC104824174 LOC104804587 LOC104803535 LOC104814236 LOC104821315 TRNAV-AAC LOC104824730

Targets with a motif in a conserved element (135):
LOC104825802, LOC104816902, LOC104813370, LOC104826017, LOC104811445, LOC104803654, LOC104805021, LOC104802316, LOC104803606, LOC104821023, LOC104808545, LOC104826164, LOC104816320, LOC104817608, LOC104826412, LOC104802365, LOC104816856, LOC104824508, LOC104818616, LOC104809368, LOC104827359, LOC104813245, LOC104798340, LOC104807252, LOC104813569,
LOC104814581, LOC104806692, LOC104820990, LOC104823442, LOC104826051, TRNAA-CGC, LOC104801700, LOC104812566, LOC104806343, LOC104816470, LOC104812112, LOC104814088, LOC104800353, LOC104816855, LOC104799610, TRNAM-CAU, LOC104825914, LOC104818493, LOC104801990, LOC104821327, LOC104806571, LOC104804367, LOC104803557, LOC104815476, LOC104804908,
LOC104826619, LOC104813517, LOC104800590, LOC104799692, LOC104808894, LOC104808841, LOC104803209, LOC104800830, LOC104805830, LOC104808842, LOC104821339, LOC104810944, LOC104822549, LOC104802215, LOC104826930, LOC104813730, LOC104824522, LOC104809476, LOC104819558, LOC104802895, LOC104801462, LOC104824858, LOC104816341, LOC104817812, LOC104810738,
LOC104821325, LOC104805420, LOC104806492, LOC104815475, LOC104801415, LOC104802168, LOC104827220, LOC104800151, LOC104818585, LOC104815126, LOC104823542, LOC104807440, LOC104799393, LOC104809361, LOC104817821, LOC104822952, LOC104817203, LOC104822417, LOC104826838, LOC104798381, LOC104806522, LOC104812824, LOC104816321, LOC104811813, LOC104799612,
LOC104807672, LOC104800121, LOC104827746, LOC104812424, LOC104809074, LOC104815827, LOC104816566, LOC104812210, LOC104820969, LOC104804798, LOC104811220, LOC104801218, LOC104824282, LOC104812737, LOC104806519, LOC104801045, LOC104821246, LOC104824935, LOC104827138, LOC104817266, LOC104806008, LOC104805198, LOC104822762, LOC104819977, LOC104815690,
LOC104827483, LOC104818112, LOC104805216, LOC104809324, LOC104807686, LOC104808878, LOC104825566, LOC104804440, LOC104815018, LOC104815732
